A KEGG organism pathway
Organism: Pseudopodoces humilis (Tibetan ground-tit) (Eukaryotes > Animals > Birds > Passeriformes)
Derived from the reference map by orthology, which does not show that the pathway is active here.

Genes
CSNK2B (102099669): casein kinase II subunit beta [K03115]
SKP1 (102099878): S-phase kinase-associated protein 1 [K03094]
EZH2 (102099930): histone-lysine N-methyltransferase EZH2 isoform X3 [K11430; EC 2.1.1.356]
AEBP2 (102099959): zinc finger protein AEBP2 [K17452]
AUTS2 (102100070): autism susceptibility gene 2 protein isoform X1 [K23214]
WDR5 (102100079): WD repeat-containing protein 5 [K14963]
UBE2D1 (102100212): ubiquitin-conjugating enzyme E2 D1 isoform X1 [K06689; EC 2.3.2.23]
ASXL1 (102100793): putative Polycomb group protein ASXL1 isoform X1 [K11471]
EED (102100832): polycomb protein EED [K11462]
PHF1 (102101010): PHD finger protein 1 [K11467]
RBBP4 (102101050): histone-binding protein RBBP4 isoform X1 [K10752]
JARID2 (102101532): protein Jumonji [K11478]
102101749: aurora kinase B-like [K11479; EC 2.7.11.1]
MAX (102102208): protein max isoform X4 [K04453]
HDAC1 (102102768): histone deacetylase 1 [K06067; EC 3.5.1.98]
PCGF6 (102102865): polycomb group RING finger protein 6 isoform X1 [K11470]
EP300 (102103022): histone acetyltransferase p300 [K04498; EC 2.3.1.48]
L3MBTL2 (102103208): lethal(3)malignant brain tumor-like protein 2 isoform X1 [K24387]
E2F6 (102103544): transcription factor E2F6 isoform X1 [K09390]
EZH1 (102103576): histone-lysine N-methyltransferase EZH1 [K17451; EC 2.1.1.356]
PHC3 (102103680): polyhomeotic-like protein 3 isoform X1 [K11458]
CREBBP (102103796): CREB-binding protein isoform X2 [K04498; EC 2.3.1.48]
RNF2 (102103938): E3 ubiquitin-protein ligase RING2 [K10695; EC 2.3.2.27]
MTF2 (102103970): metal-response element-binding transcription factor 2 isoform X2 [K11485]
SFMBT2 (102104046): scm-like with four MBT domains protein 2 [K26269]
PCGF5 (102104149): polycomb group RING finger protein 5 isoform X1 [K11489]
BMI1 (102104382): uncharacterized protein LOC102104382 [K11459]
TEX10 (102104559): testis-expressed sequence 10 protein isoform X1 [K14827]
HDAC2 (102104750): histone deacetylase 2 [K06067; EC 3.5.1.98]
FOXK2 (102105070): forkhead box protein K2 isoform X1 [K09404]
BCOR (102105103): BCL-6 corepressor isoform X1 [K23215]
YAF2 (102105787): YY1-associated factor 2 [K11468]
SUZ12 (102105937): polycomb protein SUZ12 [K11463]
BCORL1 (102106059): BCL-6 corepressor-like protein 1 [K26199]
SCMH1 (102106577): polycomb protein SCMH1 isoform X1 [K11461]
UBE2D3 (102106598): ubiquitin-conjugating enzyme E2 D3 isoform X2 [K06689; EC 2.3.2.23]
FOXK1 (102106680): forkhead box protein K1 [K09404]
UBE2D2 (102107483): ubiquitin-conjugating enzyme E2 D2 [K06689; EC 2.3.2.23]
PCGF3 (102107511): polycomb group RING finger protein 3 isoform X1 [K11488]
BAP1 (102107539): ubiquitin carboxyl-terminal hydrolase BAP1 isoform X1 [K08588; EC 3.4.19.12]
PCGF1 (102107700): polycomb group RING finger protein 1 [K11487]
ASXL2 (102107746): putative Polycomb group protein ASXL2 isoform X1 [K11471]
USP16 (102107897): ubiquitin carboxyl-terminal hydrolase 16 isoform X1 [K11844; EC 3.4.19.12]
PHF19 (102108102): PHD finger protein 19 [K11486]
PHC2 (102108423): polyhomeotic-like protein 2 [K11457]
PCGF2 (102108602): polycomb group RING finger protein 2 [K11460]
MGA (102108874): MAX gene-associated protein isoform X1 [K23399]
CBX2 (102109144): chromobox protein homolog 2 [K11451]
CBX8 (102109322): chromobox protein homolog 8 isoform X2 [K11455]
CBX4 (102109503): E3 SUMO-protein ligase CBX4 [K11452; EC 2.3.2.-]
RYBP (102110016): RING1 and YY1-binding protein isoform X1 [K11469]
USP45 (102110123): ubiquitin carboxyl-terminal hydrolase 45 [K11844; EC 3.4.19.12]
SCML2 (102110620): sex comb on midleg-like protein 2 [K11465]
ASXL3 (102110682): putative Polycomb group protein ASXL3 [K11471]
PHC1 (102110853): polyhomeotic-like protein 1 isoform X1 [K11456]
102111184: host cell factor 1 [K14966]
SFMBT1 (102111386): scm-like with four MBT domains protein 1 [K26269]
TFDP1 (102111680): transcription factor Dp-1 isoform X1 [K04683]
DCAF7 (102111848): DDB1- and CUL4-associated factor 7 [K11805]
MBD5 (102112796): methyl-CpG-binding domain protein 5 [K23219]
OGT (102112943): UDP-N-acetylglucosamine--peptide N-acetylglucosaminyltransferase 110 kDa subunit isoform X1 [K09667; EC 2.4.1.255]
FBRSL1 (102113066): fibrosin-1-like protein isoform X1 [K26254]
RBBP7 (102113164): LOW QUALITY PROTEIN: histone-binding protein RBBP7 [K11659]
L3MBTL1 (102113341): lethal(3)malignant brain tumor-like protein 1 [K24387]
USP7 (102113371): ubiquitin carboxyl-terminal hydrolase 7 [K11838; EC 3.4.19.12]
KDM2B (102113870): lysine-specific demethylase 2B isoform X4 [K10276; EC 1.14.11.27]
102114137: lethal(3)malignant brain tumor-like protein 4 isoform X1 [K24387]
CBX3 (102114164): chromobox protein homolog 3 isoform X1 [K11586]
L3MBTL3 (102114217): lethal(3)malignant brain tumor-like protein 3 isoform X1 [K24387]
YY1 (102114222): transcriptional repressor protein YY1 [K09201]
KDM2A (102114250): lysine-specific demethylase 2A [K10276; EC 1.14.11.27]
CBX6 (102114437): chromobox protein homolog 6 isoform X1 [K11453]
CBX7 (102114612): chromobox protein homolog 7 isoform X2 [K11454]
LCOR (102114725): ligand-dependent corepressor isoform X4 [K26260]
106628624: uncharacterized protein C17orf96 homolog [K26259]

This pathway is Polycomb repressive complex - Pseudopodoces humilis (Tibetan ground-tit).
KEGG pathway phi03083
Class: Genetic Information Processing > Chromosome
